Purine nucleoside salvage in Metschnikowia pulcherrima

Class: Purine metabolism. Proteins placed by automatic annotation (unreviewed entries).

Member: purine-nucleoside phosphorylase (EC 2.4.2.1). Genes: HF325_004084 (A0A8H7GTR3)
  a purine D-ribonucleoside + phosphate = a purine nucleobase + alpha-D-ribose 1-phosphate [RHEA:19805]
